A KEGG organism pathway
Organism: Yoonia phaeophyticola (Prokaryotes > Bacteria > Alphaproteobacteria > Yoonia)
The steps and any description are KEGG's general ones. This genome's genes are matched to them by orthology.

## Reaction sequence 1
1. D-Glucuronate <=> D-Fructuronate (R01482, EC 5.3.1.12). Catalysed by glucuronate isomerase: uxaC (AABB29_01900).
2. D-Fructuronate <=> D-Mannonate. D-Mannonate + NAD+ <=> D-Fructuronate + NADH + H+ (R02454, EC 1.1.1.57). Catalysed by fructuronate reductase: AABB29_01910.
3. D-Mannonate <=> 2-Dehydro-3-deoxy-D-gluconate. D-Mannonate <=> 2-Dehydro-3-deoxy-D-gluconate + H2O (R05606, EC 4.2.1.8). Catalysed by mannonate dehydratase: uxuA (AABB29_00305).
4. 2-Dehydro-3-deoxy-D-gluconate <=> 2-Dehydro-3-deoxy-6-phospho-D-gluconate. ATP + 2-Dehydro-3-deoxy-D-gluconate <=> ADP + 2-Dehydro-3-deoxy-6-phospho-D-gluconate (R01541, EC 2.7.1.45). Catalysed by 2-dehydro-3-deoxygluconokinase: AABB29_00300.
5. 2-Dehydro-3-deoxy-6-phospho-D-gluconate <=> Pyruvate + D-Glyceraldehyde 3-phosphate. 2-Dehydro-3-deoxy-6-phospho-D-gluconate <=> D-Glyceraldehyde 3-phosphate + Pyruvate (R05605, EC 4.1.2.14). Catalysed by 2-dehydro-3-deoxyphosphogluconate aldolase / (4S)-4-hydroxy-2-oxoglutarate aldolase: eda (AABB29_15170).

## Further reactions
  UDP-glucose <=> UDP-glucuronate. UDP-glucose + H2O + 2 NAD+ <=> UDP-glucuronate + 2 NADH + 2 H+ (R00286, EC 1.1.1.22). Catalysed by UDPglucose 6-dehydrogenase: AABB29_12775.
  D-Xylulose <=> D-Xylulose 5-phosphate. ATP + D-Xylulose <=> ADP + D-Xylulose 5-phosphate (R01639, EC 2.7.1.17). Catalysed by xylulokinase: xylB (AABB29_11230).
  D-Glucose 1-phosphate => UDP-glucose. UTP + D-Glucose 1-phosphate <=> Diphosphate + UDP-glucose (R00289, EC 2.7.7.9). Catalysed by UTP--glucose-1-phosphate uridylyltransferase: AABB29_02705, AABB29_12810.
  D-Galacturonate <=> D-Tagaturonate (R01983, EC 5.3.1.12). Catalysed by glucuronate isomerase: uxaC.
  2,5-Dioxopentanoate => 2-Oxoglutarate. 2,5-Dioxopentanoate + NAD+ + H2O <=> 2-Oxoglutarate + NADH + H+ (R11768, EC 1.2.1.-). Catalysed by alpha-ketoglutaric semialdehyde dehydrogenase: AABB29_02555.
  D-Xylose <=> D-Xylulose (R01432, EC 5.3.1.5). Catalysed by xylose isomerase: xylA (AABB29_11235).
  D-Xylulose <=> D-Lyxose (R01898, EC 5.3.1.15). Catalysed by D-lyxose ketol-isomerase: AABB29_11110.
  5-Dehydro-4-deoxy-D-glucuronate <=> (4S)-4,6-Dihydroxy-2,5-dioxohexanoate (R04383, EC 5.3.1.17). Catalysed by 4-deoxy-L-threo-5-hexosulose-uronate ketol-isomerase: kduI (AABB29_00290).
  4-Deoxy-L-threo-hex-4-enopyranuronate <=> 5-Dehydro-4-deoxy-D-glucuronate (R13196, EC 4.2.99.25). Catalysed by unsaturated pyranuronate lyase: AABB29_00295.
  2-Dehydro-3-deoxy-D-gluconate <=> (4S)-4,6-Dihydroxy-2,5-dioxohexanoate. 2-Dehydro-3-deoxy-D-gluconate + NAD+ <=> (4S)-4,6-Dihydroxy-2,5-dioxohexanoate + NADH + H+ (R01542, EC 1.1.1.127). Catalysed by 2-dehydro-3-deoxy-D-gluconate 5-dehydrogenase: kduD (AABB29_00285).
  D-Ribulose 5-phosphate <=> D-Xylulose 5-phosphate (R01529, EC 5.1.3.1). Catalysed by ribulose-phosphate 3-epimerase: rpe (AABB29_07625).

This pathway is Pentose and glucuronate interconversions - Yoonia phaeophyticola.
KEGG pathway yphy00040
Class: Metabolism > Carbohydrate metabolism

## Modules complete in this genome
  Glucuronate degradation, glucuronate => pyruvate + glyceraldehyde-3P (M00061)
